Pathway: Chlorocyclohexane and chlorobenzene degradation - Pseudomonas khavaziana
KEGG pathway pkv00361
Organism: Pseudomonas khavaziana (Prokaryotes > Bacteria > other Gammaproteobacteria > Pseudomonas)
Projected from a reference pathway through KEGG orthologs, so not all of it need apply to this organism.
Only part of this genome's gene assignments is listed here.
Class: Metabolism > Xenobiotics biodegradation and metabolism

Reactions:
* 2,5-Dichloro-carboxymethylenebut-2-en-4-olide => 2,5-Dichloro-4-oxohex-2-enedioate. 2,5-Dichloro-carboxymethylenebut-2-en-4-olide + H2O <=> 2,5-Dichloro-4-oxohex-2-enedioate (R06835, EC 3.1.1.45). Catalysed by carboxymethylenebutenolidase: yghX (QYQ93_16185).
* cis-2-Chloro-4-carboxymethylenebut-2-en-1,4-olide => 2-Chloromaleylacetate. cis-2-Chloro-4-carboxymethylenebut-2-en-1,4-olide + H2O <=> 2-Chloromaleylacetate (R05511, EC 3.1.1.45). Catalysed by carboxymethylenebutenolidase: yghX.
* trans-4-Carboxymethylenebut-2-en-4-olide => 2-Maleylacetate. trans-4-Carboxymethylenebut-2-en-4-olide + H2O <=> 2-Maleylacetate (R06838, EC 3.1.1.45). Catalysed by carboxymethylenebutenolidase: yghX.
* 4-Chlorocatechol => 3-Chloro-cis,cis-muconate. 4-Chlorocatechol + Oxygen <=> 3-Chloro-cis,cis-muconate (R04258, EC 1.13.11.1). Catalysed by catechol 1,2-dioxygenase: catA (QYQ93_24390).
* cis-4-Carboxymethylenebut-2-en-4-olide => 2-Maleylacetate. cis-4-Carboxymethylenebut-2-en-4-olide + H2O <=> 2-Maleylacetate (R03893, EC 3.1.1.45). Catalysed by carboxymethylenebutenolidase: yghX.
* 3-Chloro-cis,cis-muconate => Protoanemonin. 3-Chloro-cis,cis-muconate <=> Protoanemonin + Hydrochloric acid + CO2 (R05390, EC 5.5.1.1). Catalysed by muconate cycloisomerase: QYQ93_24400.
* Protoanemonin => cis-Acetylacrylate. Protoanemonin + H2O <=> cis-Acetylacrylate (R05510, EC 3.1.1.45). Catalysed by carboxymethylenebutenolidase: yghX.
* Tetrachlorocatechol => Tetrachloro-cis,cis-muconate. Tetrachlorocatechol + Oxygen <=> Tetrachloro-cis,cis-muconate (R09134, EC 1.13.11.1). Catalysed by catechol 1,2-dioxygenase: catA.
* 2,3,5-Trichlorodienelactone => 2,3,5-Trichloromaleylacetate. 2,3,5-Trichlorodienelactone + H2O <=> 2,3,5-Trichloromaleylacetate (R09136, EC 3.1.1.45). Catalysed by carboxymethylenebutenolidase: yghX.
